L-valine biosynthesis in Oceanobacillus iheyensis HTE831

Class: Amino-acid biosynthesis. Proteins placed by automatic annotation (unreviewed entries).

Sub-pathway: L-valine from pyruvate
Step 1 of 4: acetolactate synthase (EC 2.2.1.6). Genes: ilvB (Q8EN64), ilvN (Q8EN65)
  2 pyruvate + H(+) = (2S)-2-acetolactate + CO2 [RHEA:25249]
Step 4 of 4: branched-chain-amino-acid transaminase (EC 2.6.1.42). Genes: OB2628 (Q8EN59)
  L-isoleucine + 2-oxoglutarate = (S)-3-methyl-2-oxopentanoate + L-glutamate [RHEA:24801]
  L-valine + 2-oxoglutarate = 3-methyl-2-oxobutanoate + L-glutamate [RHEA:24813]
  L-leucine + 2-oxoglutarate = 4-methyl-2-oxopentanoate + L-glutamate [RHEA:18321]
